EMBL GEMs Paraoerskovia marina DSM 21750: Glycine, serine and threonine metabolism
Organism: Paraoerskovia marina DSM 21750
3 reactions and 1 gene.
The model file names no subsystems; reactions are grouped by the subsystem or pathway that their identifiers have in BiGG, VMH, KEGG or MetaCyc, so a group may be only a fragment of its pathway.

- Glycine betaine + L-Homocysteine -> L-Methionine + N,N-Dimethylglycine in the cytosol. Betaine-homocysteine S-methyltransferase (EC 2.1.1.5), no gene assigned.
- FAD + H2O + N,N-Dimethylglycine <-> FADH2 + Formaldehyde + Sarcosine in the cytosol. DMGDH, no gene assigned.
- Glycine + H+ + Lipoylprotein -> CO2 + S Aminomethyldihydrolipoylprotein in the cytosol. Glycine-cleavage complex (EC 1.4.4.2), encoded by WP_029254027.1.